Cyanoamino acid metabolism - Vibrio fluvialis
KEGG pathway vfl00460
Organism: Vibrio fluvialis (Prokaryotes > Bacteria > other Gammaproteobacteria > Vibrio)
Genes are placed on KEGG's reference pathway by orthology. The organism may not use every step.
Only part of this genome's gene assignments is listed here.
Class: Metabolism > Metabolism of other amino acids

Reactions:
  L-Asparagine => L-Aspartate. L-Asparagine + H2O <=> L-Aspartate + Ammonia (R00485, EC 3.5.1.1). Catalysed by L-asparaginase: AL536_15780; L-asparaginase / beta-aspartyl-peptidase: AL536_21955.
  3-Cyano-L-alanine => gamma-Glutamyl-beta-cyanoalanine. 3-Cyano-L-alanine + L-Glutamate <=> gamma-Glutamyl-beta-cyanoalanine + H2O (R03970, EC 2.3.2.2). Catalysed by gamma-glutamyltranspeptidase / glutathione hydrolase: ggt (AL536_19850).
  3-Aminopropiononitrile => gamma-Glutamyl-beta-aminopropiononitrile. 3-Aminopropiononitrile + L-Glutamate <=> gamma-Glutamyl-beta-aminopropiononitrile + H2O (R03971, EC 2.3.2.2). Catalysed by gamma-glutamyltranspeptidase / glutathione hydrolase: ggt.
  Dhurrin => (S)-4-Hydroxymandelonitrile. Dhurrin + H2O <=> (S)-4-Hydroxymandelonitrile + beta-D-Glucose (R10035, EC 3.2.1.21). Catalysed by beta-glucosidase: AL536_05080; beta-glucosidase: AL536_04055.
  Glycine <=> L-Serine. 5,10-Methylenetetrahydrofolate + Glycine + H2O <=> Tetrahydrofolate + L-Serine (R00945, EC 2.1.2.1). Catalysed by glycine hydroxymethyltransferase: glyA (AL536_01850), glyA (AL536_16475).
  Prunasin => Mandelonitrile. Prunasin + H2O <=> Mandelonitrile + D-Glucose (R02558, EC 3.2.1.21). Catalysed by beta-glucosidase: AL536_05080; beta-glucosidase: AL536_04055.
  Amygdalin => Prunasin. Prunasin + D-Glucose <=> Amygdalin + H2O (R02985, EC 3.2.1.21). Catalysed by beta-glucosidase: AL536_05080; beta-glucosidase: AL536_04055.
  Lotaustralin => (2R)-2-Hydroxy-2-methylbutanenitrile. Lotaustralin + H2O <=> (2R)-2-Hydroxy-2-methylbutanenitrile + beta-D-Glucose (R10039, EC 3.2.1.21). Catalysed by beta-glucosidase: AL536_05080; beta-glucosidase: AL536_04055.
  Linamarin => Acetone cyanohydrin. Linamarin + H2O <=> Acetone cyanohydrin + beta-D-Glucose (R10040, EC 3.2.1.21). Catalysed by beta-glucosidase: AL536_05080; beta-glucosidase: AL536_04055.
